L-methionine biosynthesis via de novo pathway in Bdellovibrio bacteriovorus

Class: Amino-acid biosynthesis. Proteins placed by automatic annotation (unreviewed entries).

Sub-pathway: L-homoserine from L-aspartate
Step 1 of 3: aspartate kinase (EC 2.7.2.4). Genes: AZI86_07380 (A0A150WRF8), AZI86_09075 (A0A150WRL3)
  L-aspartate + ATP = 4-phospho-L-aspartate + ADP [RHEA:23776]
Step 2 of 3: aspartate-semialdehyde dehydrogenase (EC 1.2.1.11). Genes: asd (AZI86_08910, A0A150WRQ3)
  L-aspartate 4-semialdehyde + phosphate + NADP(+) = 4-phospho-L-aspartate + NADPH + H(+) [RHEA:24284]
